One subsystem of AGORA2 Lachnospiraceae nov ERR2221148, a genome-scale metabolic model of Lachnospiraceae nov ERR2221148, version 2.01: 7 reactions and 12 genes.
Reactions are grouped by the subsystem they have in other AGORA2 strains.

1. Alanine Racemase, EC 5.1.1.1
   L-alanine ⇌ D-alanine  (cytoplasm)
   Genes: ERR2221148.contigs.RAST.CDS.1530

2. D-alanine--D-alanine ligase (EC 6.3.2.4)
   2 D-alanine + ATP → ADP + D-Alanyl-D-alanine + H+ + phosphate  (cytoplasm)

3. Argininosuccinate Synthase, EC 6.3.4.5
   L-aspartate + ATP + L-citrulline → AMP + N(omega)-(L-Arginino)succinate + H+ + Diphosphate  (cytoplasm)
   Genes: ERR2221148.contigs.RAST.CDS.2342

4. Argininosuccinate Lyase, EC 4.3.2.1
   N(omega)-(L-Arginino)succinate ⇌ L-arginine + Fumarate  (cytoplasm)
   Genes: ERR2221148.contigs.RAST.CDS.2340

5. Asparagine Synthase (Glutamine-Hydrolysing), EC 6.3.5.4
   L-aspartate + ATP + L-glutamine + H2O → AMP + L-asparagine + L-glutamate + H+ + Diphosphate  (cytoplasm)
   Genes: ERR2221148.contigs.RAST.CDS.1632

6. Aspartate Transaminase, EC 2.6.1.1
   2-Oxoglutarate + L-aspartate ⇌ L-glutamate + Oxaloacetate  (cytoplasm)
   Genes: ERR2221148.contigs.RAST.CDS.2730 or ERR2221148.contigs.RAST.CDS.521 or ERR2221148.contigs.RAST.CDS.430 or ERR2221148.contigs.RAST.CDS.175 or ERR2221148.contigs.RAST.CDS.1247 or ERR2221148.contigs.RAST.CDS.1054 or ERR2221148.contigs.RAST.CDS.499

7. asparagine synthetase, EC 6.3.1.1
   L-aspartate + ATP + Ammonium → AMP + L-asparagine + H+ + Diphosphate  (cytoplasm)
   Genes: ERR2221148.contigs.RAST.CDS.804

Subsystem: Alanine and aspartate metabolism